# Homologous recombination - Parageobacillus caldoxylosilyticus
KEGG pathway pcal03440
Organism: Parageobacillus caldoxylosilyticus (Prokaryotes > Bacteria > Bacilli > Parageobacillus)
Genes are placed on KEGG's reference pathway by orthology. The organism may not use every step.
Class: Genetic Information Processing > Replication and repair

Homologous recombination (HR) is essential for the accurate repair of DNA double-strand breaks (DSBs), potentially lethal lesions. HR takes place in the late S-G2 phase of the cell cycle and involves the generation of a single-stranded region of DNA, followed by strand invasion, formation of a Holliday junction, DNA synthesis using the intact strand as a template, branch migration and resolution. It is investigated that RecA/Rad51 family proteins play a central role. The breast cancer susceptibility protein Brca2 and the RecQ helicase BLM (Bloom syndrome mutated) are tumor suppressors that maintain genome integrity, at least in part, through HR.

## Genes
  pnp (BV455_00604): Polyribonucleotide nucleotidyltransferase [K00962; EC 2.7.7.8]
  dnaC_1 (BV455_01808): Replicative DNA helicase [K02314; EC 5.6.2.3]
  dnaC_2 (BV455_02922): DNA replication protein DnaC [K02315]
  dnaG (BV455_02857): DNA primase [K02316; EC 2.7.7.101]
  polA (BV455_02601): DNA polymerase I [K02335; EC 2.7.7.7]
  dnaE (BV455_02585): DNA polymerase III subunit alpha [K02337; EC 2.7.7.7]
  dnaN (BV455_01784): DNA polymerase III subunit beta [K02338; EC 2.7.7.7]
  BV455_02826: DNA polymerase III subunit delta [K02340; EC 2.7.7.7]
  dnaX_1 (BV455_01747): DNA polymerase III subunit tau [K02341; EC 2.7.7.7]
  polC_1 (BV455_00322): DNA polymerase III PolC-type [K02342; EC 2.7.7.7]
  dnaX_2 (BV455_01761): DNA polymerase III subunit tau [K02343; EC 2.7.7.7]
  ssb (BV455_01803): single-strand DNA-binding protein [K03111]
  ssbB (BV455_02083): single-strand DNA-binding protein [K03111]
  topB (BV455_03696): DNA topoisomerase 3 [K03169; EC 5.6.2.1]
  dnaB (BV455_02608): replication initiation and membrane attachment protein [K03346]
  sbcC (BV455_01071): DNA repair protein SbcC/Rad50 [K03546]
  sbcD (BV455_01072): DNA repair protein SbcD/Mre11 [K03547]
  ruvB (BV455_02753): Holliday junction ATP-dependent DNA helicase RuvB [K03551; EC 5.6.2.4]
  recX (BV455_01293): regulatory protein [K03565]
  recD2 (BV455_02780): ATP-dependent RecD-like DNA helicase [K03581; EC 3.1.11.5]
  recO (BV455_02853): DNA repair protein RecO (recombination protein O) [K03584]
  recF (BV455_01782): DNA replication and repair protein RecF [K03629]
  recN (BV455_03035): DNA repair protein RecN (Recombination protein N) [K03631]
  recQ (BV455_03162): ATP-dependent DNA helicase RecQ [K03654; EC 5.6.2.4]
  recG (BV455_00687): ATP-dependent DNA helicase RecG [K03655; EC 5.6.2.4]
  BV455_01829: hypothetical protein [K03655; EC 5.6.2.4]
  helD (BV455_00429): Helicase IV [K03657; EC 5.6.2.4]
  pcrA (BV455_01449): ATP-dependent DNA helicase PcrA [K03657; EC 5.6.2.4]
  recU (BV455_03247): recombination protein U [K03700]
  polC_2 (BV455_00615): DNA polymerase III PolC-type [K03763; EC 2.7.7.7]
  priA (BV455_00702): Primosomal protein N' [K04066; EC 5.6.2.4]
  recR (BV455_01759): recombination protein RecR [K06187]
  recJ (BV455_02763): single-stranded-DNA-specific exonuclease [K07462; EC 3.1.-.-]
  dnaI (BV455_02609): primosomal protein DnaI [K11144]
  addA (BV455_01073): ATP-dependent helicase/nuclease subunit A [K16898; EC 5.6.2.4, 3.1.-.-]
  addB (BV455_01074): ATP-dependent helicase/deoxyribonuclease subunit B [K16899; EC 5.6.2.4, 3.1.-.-]
